Chorismate biosynthesis in Gemmata massiliana

Class: Metabolic intermediate biosynthesis. Proteins placed by automatic annotation (unreviewed entries).

Sub-pathway: chorismate from D-erythrose 4-phosphate and phosphoenolpyruvate
Step 1 of 7: 3-deoxy-7-phosphoheptulonate synthase (EC 2.5.1.54). Genes: SOIL9_45420 (A0A6P2D184)
  D-erythrose 4-phosphate + phosphoenolpyruvate + H2O = 7-phospho-2-dehydro-3-deoxy-D-arabino-heptonate + phosphate [RHEA:14717]
Step 2 of 7: 3-dehydroquinate synthase (EC 4.2.3.4). Genes: aroB (SOIL9_06800, A0A6P2DDM3)
  7-phospho-2-dehydro-3-deoxy-D-arabino-heptonate = 3-dehydroquinate + phosphate [RHEA:21968]
Step 3 of 7: 3-dehydroquinate dehydratase (EC 4.2.1.10); shikimate dehydrogenase (NADP(+)) (EC 1.1.1.25). Genes: aroD (SOIL9_37640, A0A6P2D3H9)
  3-dehydroquinate = 3-dehydroshikimate + H2O [RHEA:21096]
  shikimate + NADP(+) = 3-dehydroshikimate + NADPH + H(+) [RHEA:17737]
Step 5 of 7: shikimate kinase (EC 2.7.1.71). Genes: aroK (SOIL9_37650, A0A6P2CYG5)
  shikimate + ATP = 3-phosphoshikimate + ADP + H(+) [RHEA:13121]
Step 6 of 7: 3-phosphoshikimate 1-carboxyvinyltransferase (EC 2.5.1.19). Genes: aroA (SOIL9_59350, A0A6P2CS60)
  3-phosphoshikimate + phosphoenolpyruvate = 5-O-(1-carboxyvinyl)-3-phosphoshikimate + phosphate [RHEA:21256]
Step 7 of 7: chorismate synthase (EC 4.2.3.5). Genes: aroC (SOIL9_46460, A0A6P2CV87)
  5-O-(1-carboxyvinyl)-3-phosphoshikimate = chorismate + phosphate [RHEA:21020]
